Transport, extracellular in Melissococcus plutonius S1
Subsystem of EMBL GEMs Melissococcus plutonius S1, a genome-scale metabolic model of Melissococcus plutonius S1. It holds 37 reactions and 10 genes.
The model file names no subsystems; reactions are grouped by the subsystem or pathway that their identifiers have in BiGG, VMH, KEGG or MetaCyc, so a group may be only a fragment of its pathway.

reaction | equation | compartment | EC | gene rule | PMID
Acetaldehyde reversible transport | Acetaldehyde [extracellular space] ⇌ Acetaldehyde [cytosol] | several | - | none (spontaneous) | -
L arganine reversible transport via proton symport | L-Arginine [extracellular space] + H+ [extracellular space] → L-Arginine [cytosol] + H+ [cytosol] | several | - | - | -
Butyrate transport via proton symport, reversible | Butyrate (n-C4:0) [extracellular space] + H+ [extracellular space] ⇌ Butyrate (n-C4:0) [cytosol] + H+ [cytosol] | several | - | - | -
Benzoate transport (diffusion) | Benzoate [extracellular space] ⇌ Benzoate [cytosol] | several | - | none (spontaneous) | -
Choline transport via proton symport | Choline [extracellular space] + H+ [extracellular space] ⇌ Choline [cytosol] + H+ [cytosol] | several | - | - | -
Citrate reversible transport via symport | Citrate [extracellular space] + H+ [extracellular space] → Citrate [cytosol] + H+ [cytosol] | several | - | WP_013774792.1 | -
CO2 transporter via diffusion | CO2 [extracellular space] ⇌ CO2 [cytosol] | several | - | none (spontaneous) | -
Cytidine transport in via sodium symport | Cytidine [extracellular space] + Sodium [extracellular space] → Cytidine [cytosol] + Sodium [cytosol] | several | - | WP_013773270.1 | -
M-diaminopimelic acid ABC transport | ATP [cytosol] + H2O [cytosol] + Meso-2,6-Diaminoheptanedioate [extracellular space] → Meso-2,6-Diaminoheptanedioate [cytosol] + ADP [cytosol] + H+ [cytosol] + Phosphate [cytosol] | several | - | - | -
Deoxycytidine transport in via proton symport | Deoxycytidine [extracellular space] + H+ [extracellular space] → Deoxycytidine [cytosol] + H+ [cytosol] | several | - | WP_041363589.1 | -
Ethanolamine transport via diffusion  extracellular | Ethanolamine [extracellular space] ⇌ Ethanolamine [cytosol] | several | - | - | -
Glyceraldehyde facilitated diffusion | D-Glyceraldehyde [extracellular space] ⇌ D-Glyceraldehyde [cytosol] | several | - | - | -
Guanosine transport in via proton symport | Guanosine [extracellular space] + H+ [extracellular space] → Guanosine [cytosol] + H+ [cytosol] | several | - | - | -
Guanine reversible transport via proton symport | Guanine [extracellular space] + H+ [extracellular space] → Guanine [cytosol] + H+ [cytosol] | several | - | WP_099046198.1 | -
H2O transport via diffusion | H2O [extracellular space] ⇌ H2O [cytosol] | several | - | none (spontaneous) | -
H2St | Hydrogen sulfide [extracellular space] ⇌ Hydrogen sulfide [cytosol] | several | - | none (spontaneous) | -
Hypoxanthine reversible transport via proton symport | H+ [extracellular space] + Hypoxanthine [extracellular space] → H+ [cytosol] + Hypoxanthine [cytosol] | several | - | WP_099046198.1 | -
L-idonate transport via proton symport, reversible | H+ [extracellular space] + L-Idonate [extracellular space] ⇌ H+ [cytosol] + L-Idonate [cytosol] | several | 3.6.3 | - | -
Lactose transport via proton symport | H+ [extracellular space] + Lactose [extracellular space] ⇌ H+ [cytosol] + Lactose [cytosol] | several | - | WP_048590060.1 | -
LYStiDF | L-Lysine [extracellular space] ⇌ L-Lysine [cytosol] | several | - | - | -
Sodium proton antiporter  HNA is 11 | Sodium [cytosol] + H+ [extracellular space] → H+ [cytosol] + Sodium [extracellular space] | several | - | WP_013773383.1 or WP_013773970.1 | -
Ammonia reversible transport | Ammonium [extracellular space] ⇌ Ammonium [cytosol] | several | - | none (spontaneous) | -
NMN transport via NMN glycohydrolase | H2O [cytosol] + NMN [extracellular space] → H+ [cytosol] + Nicotinamide [cytosol] + Alpha-D-Ribose 5-phosphate [cytosol] | several | 3.2.2.14 | - | -
Nmntp | H+ [extracellular space] + NMN [extracellular space] → H+ [cytosol] + NMN [cytosol] | several | - | - | -
O2 transport  diffusion | O2 [extracellular space] ⇌ O2 [cytosol] | several | - | none (spontaneous) | -
Pantothenate reversible transport via proton symport | H+ [extracellular space] + (R)-Pantothenate [extracellular space] ⇌ H+ [cytosol] + (R)-Pantothenate [cytosol] | several | - | - | -
Putrescine/ornithine antiporter | Ornithine [cytosol] + Putrescine [extracellular space] ⇌ Putrescine [cytosol] + Ornithine [extracellular space] | several | - | - | -
SO4t4 2 | 2 Sodium [extracellular space] + Sulfate [extracellular space] → 2 Sodium [cytosol] + Sulfate [cytosol] | several | - | - | -
Spermidine transport out via proton antiport | Spermidine [cytosol] + H+ [extracellular space] → H+ [cytosol] + Spermidine [extracellular space] | several | - | WP_013774210.1 | -
Succinate transport via proton symport | H+ [extracellular space] + Succinate [extracellular space] ⇌ H+ [cytosol] + Succinate [cytosol] | several | - | - | -
Thymidine transport in via sodium symport | Sodium [extracellular space] + Thymidine [extracellular space] → Sodium [cytosol] + Thymidine [cytosol] | several | - | WP_013773270.1 | -
Thiamine transport in via proton symport | H+ [extracellular space] + Thiamin [extracellular space] → H+ [cytosol] + Thiamin [cytosol] | several | - | - | -
Urea transport via facilitate diffusion | Urea [extracellular space] ⇌ Urea [cytosol] | several | - | DAT869_RS01000 | -
Uridine transport in via proton symport | H+ [extracellular space] + Uridine [extracellular space] → H+ [cytosol] + Uridine [cytosol] | several | - | WP_041363589.1 | -
Uridine transport in via sodium symport | Sodium [extracellular space] + Uridine [extracellular space] → Sodium [cytosol] + Uridine [cytosol] | several | - | WP_013773270.1 | -
Xanthine reversible transport | Xanthine [extracellular space] ⇌ Xanthine [cytosol] | several | - | WP_013774229.1 | -
Xanthosine transport in via proton symport | H+ [extracellular space] + Xanthosine [extracellular space] ⇌ H+ [cytosol] + Xanthosine [cytosol] | several | - | - | -